Organism: Homo sapiens

Predicted complexes listed under this subunit:
1. CPEB1, [this subunit] [hu.MAP3]

Subunit: CCDC88C